MapMan bin: RNA biosynthesis > transcriptional regulation > transcription factor (ELF3)
Species: Arabidopsis thaliana
Database: MapMan bin assignment (PLAZA 5.0)
Identifier: 15.5.27
Parent bin: RNA biosynthesis > transcriptional regulation

Genes assigned to this bin (2):
- AT3G21320 (EARLY FLOWERING protein)
- ELF3 (hydroxyproline-rich glycoprotein family protein)
